MapMan bin: Secondary metabolism > phenolics > flavonoid biosynthesis > isoflavonoids > isoflavone 2'-hydroxylase
Species: Lotus japonicus
Database: MapMan bin assignment (MapMan store resource 543)
Identifier: 9.2.2.9.3
Parent bin: Secondary metabolism > phenolics > flavonoid biosynthesis > isoflavonoids

Genes assigned to this bin (4):
- lotjagi2g1v0405500
- lotjagi6g1v0245700
- lotjagi4g1v0019000
- lotjagi6g1v0245800
